Selenocysteinyl-tRNA(Sec) biosynthesis in Streptomyces oceani

Class: Aminoacyl-tRNA biosynthesis. Proteins placed by automatic annotation (unreviewed entries).

Sub-pathway: L-seryl-tRNA(Sec) from L-serine and tRNA(Sec)
Step 1 of 1: serine--tRNA ligase (EC 6.1.1.11). Genes: serS (AN216_22010, A0A1E7JWK1)
  tRNA(Ser) + L-serine + ATP = L-seryl-tRNA(Ser) + AMP + diphosphate + H(+) [RHEA:12292]
  tRNA(Sec) + L-serine + ATP = L-seryl-tRNA(Sec) + AMP + diphosphate + H(+) [RHEA:42580]
